One carbon pool by folate - Pogona vitticeps (central bearded dragon)
KEGG pathway pvt00670
Organism: Pogona vitticeps (central bearded dragon) (Eukaryotes > Animals > Reptiles > Squamata)
Genes are placed on KEGG's reference pathway by orthology. The organism may not use every step.
Class: Metabolism > Metabolism of cofactors and vitamins

[C1-unit interconversion, eukaryotes (module M00141, complete in this genome)]
1. Tetrahydrofolate <=> 5,10-Methylenetetrahydrofolate. 5,10-Methylenetetrahydrofolate + Glycine + H2O <=> Tetrahydrofolate + L-Serine (R00945, EC 2.1.2.1). Catalysed by glycine hydroxymethyltransferase: SHMT2 (110070945), SHMT1 (110090795).
2. 5,10-Methylenetetrahydrofolate <=> 5,10-Methenyltetrahydrofolate. 5,10-Methylenetetrahydrofolate + NADP+ <=> 5,10-Methenyltetrahydrofolate + NADPH (R01220, EC 1.5.1.5). Catalysed by methylenetetrahydrofolate dehydrogenase (NADP+) / methenyltetrahydrofolate cyclohydrolase / formyltetrahydrofolate synthetase: MTHFD1 (110082847). Alternatively: 5,10-Methylenetetrahydrofolate + NAD+ <=> 5,10-Methenyltetrahydrofolate + NADH (R01218, EC 1.5.1.15). Catalysed by methylenetetrahydrofolate dehydrogenase(NAD+) / 5,10-methenyltetrahydrofolate cyclohydrolase: MTHFD2 (110072089), MTHFD2L (110090462).
3. 5,10-Methenyltetrahydrofolate <=> 10-Formyltetrahydrofolate. 5,10-Methenyltetrahydrofolate + H2O <=> 10-Formyltetrahydrofolate + H+ (R01655, EC 3.5.4.9). Catalysed by methylenetetrahydrofolate dehydrogenase (NADP+) / methenyltetrahydrofolate cyclohydrolase / formyltetrahydrofolate synthetase: MTHFD1; methylenetetrahydrofolate dehydrogenase(NAD+) / 5,10-methenyltetrahydrofolate cyclohydrolase: MTHFD2, MTHFD2L.
4. 10-Formyltetrahydrofolate <=> Tetrahydrofolate. Tetrahydrofolate + Formate + ATP <=> ADP + Orthophosphate + 10-Formyltetrahydrofolate (R00943, EC 6.3.4.3). Catalysed by methylenetetrahydrofolate dehydrogenase (NADP+) / methenyltetrahydrofolate cyclohydrolase / formyltetrahydrofolate synthetase: MTHFD1; monofunctional C1-tetrahydrofolate synthase, mitochondrial: MTHFD1L (110082112).

[Methionine degradation (module M00035, complete in this genome)]
1. L-Methionine => S-Adenosyl-L-methionine. Orthophosphate + Diphosphate + S-Adenosyl-L-methionine <=> ATP + L-Methionine + H2O (R00177, EC 2.5.1.6). Catalysed by S-adenosylmethionine synthetase: 110070311, MAT2A (110072146), MAT1A (110083662), MAT2B (110086741).
2. S-Adenosyl-L-methionine => S-Adenosyl-L-homocysteine. S-Adenosyl-L-methionine + DNA cytosine <=> S-Adenosyl-L-homocysteine + 5-Methylcytosine in DNA (R04858, EC 2.1.1.37). Catalysed by DNA (cytosine-5)-methyltransferase 1: DNMT1 (110089202); DNA (cytosine-5)-methyltransferase 3: DNMT3A (110086977).
3. S-Adenosyl-L-homocysteine => L-Homocysteine. S-Adenosyl-L-homocysteine + H2O <=> Adenosine + L-Homocysteine (R00192, EC 3.13.2.1). Catalysed by adenosylhomocysteinase: AHCY (110085915), AHCYL1 (110087977), AHCYL2 (110089410).
4. L-Serine + L-Homocysteine => L-Cystathionine. L-Serine + L-Homocysteine <=> L-Cystathionine + H2O (R01290, EC 4.2.1.22). Catalysed by cystathionine beta-synthase: 110074034, 110074069.

[Betaine biosynthesis, choline => betaine (module M00555, complete in this genome)]
1. Choline => Betaine aldehyde. Choline + Acceptor <=> Betaine aldehyde + Reduced acceptor (R01025, EC 1.1.99.1). Catalysed by choline dehydrogenase: CHDH (110084508).
2. Betaine aldehyde => Betaine. Betaine aldehyde + NAD+ + H2O <=> Betaine + NADH + 2 H+ (R02565, EC 1.2.1.8). Catalysed by aldehyde dehydrogenase family 7 member A1: ALDH7A1 (110077534). Alternatively: Betaine aldehyde + NADP+ + H2O <=> Betaine + NADPH + 2 H+ (R02566, EC 1.2.1.8). Catalysed by aldehyde dehydrogenase family 7 member A1: ALDH7A1.

[Betaine metabolism, animals, betaine => glycine (module M00974, complete in this genome)]
1. Betaine => N,N-Dimethylglycine. Betaine + L-Homocysteine <=> N,N-Dimethylglycine + L-Methionine (R02821, EC 2.1.1.5). Catalysed by betaine-homocysteine S-methyltransferase: BHMT (110073962).
2. N,N-Dimethylglycine => Sarcosine. N,N-Dimethylglycine + Tetrahydrofolate + Electron-transferring flavoprotein <=> Sarcosine + 5,10-Methylenetetrahydrofolate + Reduced electron-transferring flavoprotein (R01565, EC 1.5.8.4). Catalysed by dimethylglycine dehydrogenase: DMGDH (110073960).
3. Sarcosine => Glycine. Sarcosine + Tetrahydrofolate + Electron-transferring flavoprotein <=> Glycine + 5,10-Methylenetetrahydrofolate + Reduced electron-transferring flavoprotein (R00611, EC 1.5.8.3). Catalysed by sarcosine dehydrogenase: SARDH (110089290).

[Further reactions]
  L-Cystathionine => L-Cysteine. L-Cystathionine + H2O <=> L-Cysteine + Ammonia + 2-Oxobutanoate (R01001, EC 4.4.1.1). Catalysed by cystathionine gamma-lyase: 110079859, 110079862.
  5-Methyltetrahydrofolate <=> Tetrahydrofolate. 5-Methyltetrahydrofolate + L-Homocysteine <=> Tetrahydrofolate + L-Methionine (R00946, EC 2.1.1.13). Catalysed by 5-methyltetrahydrofolate--homocysteine methyltransferase: MTR (110075749).
  Tetrahydrofolate <=> 5,10-Methylenetetrahydrofolate. [Protein]-S8-aminomethyldihydrolipoyllysine + Tetrahydrofolate <=> Dihydrolipoylprotein + 5,10-Methylenetetrahydrofolate + Ammonia (R04125, EC 2.1.2.10). Catalysed by glycine cleavage system T protein (aminomethyltransferase): AMT (110076999).
  5,10-Methylenetetrahydrofolate => 5-Methyltetrahydrofolate. 5-Methyltetrahydrofolate + NADP+ <=> 5,10-Methylenetetrahydrofolate + NADPH + H+ (R01224, EC 1.5.1.53). Catalysed by methylenetetrahydrofolate reductase (NADPH): MTHFR (110073216).
  5,10-Methylenetetrahydrofolate <=> Dihydrofolate. dUMP + 5,10-Methylenetetrahydrofolate <=> Dihydrofolate + dTMP (R02101, EC 2.1.1.45). Catalysed by thymidylate synthase: TYMS (110079419).
  Dihydrofolate <=> Tetrahydrofolate. Tetrahydrofolate + NAD+ <=> Dihydrofolate + NADH + H+ (R00936, EC 1.5.1.3). Catalysed by dihydrofolate reductase: DHFR (110077323).
  Dihydrofolate <=> Tetrahydrofolate. Tetrahydrofolate + NADP+ <=> Dihydrofolate + NADPH + H+ (R00939, EC 1.5.1.3). Catalysed by dihydrofolate reductase: DHFR.
  5,10-Methenyltetrahydrofolate => Folinic acid. Folinic acid <=> 5,10-Methenyltetrahydrofolate + H2O (R02300, EC 2.1.2.10). Catalysed by glycine cleavage system T protein (aminomethyltransferase): AMT.
  Folinic acid => 5,10-Methenyltetrahydrofolate. ATP + Folinic acid + H+ <=> ADP + Orthophosphate + 5,10-Methenyltetrahydrofolate (R02301, EC 6.3.3.2). Catalysed by 5-formyltetrahydrofolate cyclo-ligase: MTHFS (110072935).
  5,10-Methenyltetrahydrofolate <=> 5-Formiminotetrahydrofolate. 5-Formiminotetrahydrofolate + H+ <=> 5,10-Methenyltetrahydrofolate + Ammonia (R02302, EC 4.3.1.4). Catalysed by glutamate formiminotransferase / formiminotetrahydrofolate cyclodeaminase: FTCD (110090942).
  5-Formiminotetrahydrofolate <=> Tetrahydrofolate. 5-Formiminotetrahydrofolate + L-Glutamate <=> Tetrahydrofolate + N-Formimino-L-glutamate (R02287, EC 2.1.2.5). Catalysed by glutamate formiminotransferase / formiminotetrahydrofolate cyclodeaminase: FTCD.
  5,10-Methenyltetrahydrofolate => Tetrahydrofolate. 5'-Phosphoribosylglycinamide + 5,10-Methenyltetrahydrofolate + H2O <=> 5'-Phosphoribosyl-N-formylglycinamide + Tetrahydrofolate (R04326, EC 2.1.2.2). Catalysed by phosphoribosylamine--glycine ligase / phosphoribosylglycinamide formyltransferase / phosphoribosylformylglycinamidine cyclo-ligase: GART (110080382), 110080394.
  Folinic acid => Tetrahydrofolate. Folinic acid + L-Glutamate <=> Tetrahydrofolate + N-Formyl-L-glutamate (R03189, EC 2.1.2.5). Catalysed by glutamate formiminotransferase / formiminotetrahydrofolate cyclodeaminase: FTCD.
  10-Formyltetrahydrofolate => Tetrahydrofolate. 10-Formyltetrahydrofolate + NADP+ + H2O <=> Tetrahydrofolate + CO2 + NADPH + H+ (R00941, EC 1.5.1.6). Catalysed by formyltetrahydrofolate dehydrogenase: ALDH1L2 (110084777).
  10-Formyltetrahydrofolate <=> Tetrahydrofolate. 10-Formyltetrahydrofolate + 5'-Phosphoribosylglycinamide <=> Tetrahydrofolate + 5'-Phosphoribosyl-N-formylglycinamide (R04325, EC 2.1.2.2). Catalysed by phosphoribosylamine--glycine ligase / phosphoribosylglycinamide formyltransferase / phosphoribosylformylglycinamidine cyclo-ligase: GART, 110080394.
  10-Formyltetrahydrofolate <=> Tetrahydrofolate. 10-Formyltetrahydrofolate + 1-(5'-Phosphoribosyl)-5-amino-4-imidazolecarboxamide <=> Tetrahydrofolate + 1-(5'-Phosphoribosyl)-5-formamido-4-imidazolecarboxamide (R04560, EC 2.1.2.3). Catalysed by phosphoribosylaminoimidazolecarboxamide formyltransferase / IMP cyclohydrolase: ATIC (110081890).
  Glycine + S-Adenosyl-L-methionine => Sarcosine + S-Adenosyl-L-homocysteine. S-Adenosyl-L-methionine + Glycine <=> S-Adenosyl-L-homocysteine + Sarcosine (R00367, EC 2.1.1.20). Catalysed by glycine N-methyltransferase: GNMT (110087012).
  Folate => Tetrahydrofolate. Tetrahydrofolate + 2 NAD+ <=> Folate + 2 NADH + 2 H+ (R00937, EC 1.5.1.3). Catalysed by dihydrofolate reductase: DHFR.
  Folate => Tetrahydrofolate. Tetrahydrofolate + 2 NADP+ <=> Folate + 2 NADPH + 2 H+ (R00940, EC 1.5.1.3). Catalysed by dihydrofolate reductase: DHFR.
  Folate <=> Dihydrofolate. Dihydrofolate + NAD+ <=> Folate + NADH + H+ (R02235, EC 1.5.1.3). Catalysed by dihydrofolate reductase: DHFR.
  Folate <=> Dihydrofolate. Dihydrofolate + NADP+ <=> Folate + NADPH + H+ (R02236, EC 1.5.1.3). Catalysed by dihydrofolate reductase: DHFR.

[Other genes on the map]
  GLDC (110088214): glycine dehydrogenase (decarboxylating), mitochondrial [K00281; EC 1.4.4.2]
  DLD (110070348): dihydrolipoyl dehydrogenase, mitochondrial [K00382; EC 1.8.1.4]
  GCSH (110085501): glycine cleavage system H protein, mitochondrial [K02437]

[Modules complete in this genome]
  Methionine degradation (M00035)
  C1-unit interconversion, eukaryotes (M00141)
  Cysteine biosynthesis, homocysteine + serine => cysteine (M00338)
  Betaine biosynthesis, choline => betaine (M00555)
  Glycine cleavage system (M00621)
  Betaine metabolism, animals, betaine => glycine (M00974)
